Carbon fixation in photosynthetic organisms - Candidatus Annandia adelgestsuga
KEGG pathway aade00710
Organism: Candidatus Annandia adelgestsuga (Prokaryotes > Bacteria > Enterobacteria > Annandia)
The steps and any description are KEGG's general ones. This genome's genes are matched to them by orthology.
Only part of this genome's gene assignments is listed here.
Class: Metabolism > Energy metabolism

## Reductive pentose phosphate cycle (Calvin cycle) (module M00165, partly present)
Step 1: CO2 + D-Ribulose 1,5-bisphosphate => 3-Phospho-D-glycerate. Reaction R00024.
Step 2: 3-Phospho-D-glycerate => 3-Phospho-D-glyceroyl phosphate. ATP + 3-Phospho-D-glycerate <=> ADP + 3-Phospho-D-glyceroyl phosphate (R01512, EC 2.7.2.3). Catalysed by phosphoglycerate kinase: pgk (C3B56_00161).
Step 3: 3-Phospho-D-glyceroyl phosphate => D-Glyceraldehyde 3-phosphate. D-Glyceraldehyde 3-phosphate + Orthophosphate + NAD+ <=> 3-Phospho-D-glyceroyl phosphate + NADH + H+ (R01061, EC 1.2.1.12). Catalysed by glyceraldehyde 3-phosphate dehydrogenase (phosphorylating): gapA (C3B56_00054).
Step 4: D-Glyceraldehyde 3-phosphate <=> Glycerone phosphate (R01015, EC 5.3.1.1). Catalysed by triosephosphate isomerase (TIM): tpiA (C3B56_00343).
Step 5: D-Glyceraldehyde 3-phosphate + Glycerone phosphate => D-Fructose 1,6-bisphosphate. Reaction R01068.
Step 6: D-Fructose 1,6-bisphosphate => D-Fructose 6-phosphate. Reaction R00762.
Step 7: D-Fructose 6-phosphate + D-Glyceraldehyde 3-phosphate <=> D-Erythrose 4-phosphate + D-Xylulose 5-phosphate (R01067, EC 2.2.1.1). Catalysed by transketolase: tktA (C3B56_00160).
Step 8: D-Erythrose 4-phosphate + Glycerone phosphate => Sedoheptulose 1,7-bisphosphate. Reaction R01829.
Step 9: From the product of step 7: D-Erythrose 4-phosphate + D-Fructose 6-phosphate => Sedoheptulose 7-phosphate + D-Glyceraldehyde 3-phosphate. Reaction R08575.
Step 10: From the product of step 8: Sedoheptulose 1,7-bisphosphate => Sedoheptulose 7-phosphate. Reaction R01845.
Step 11: Sedoheptulose 7-phosphate + D-Glyceraldehyde 3-phosphate <=> D-Ribose 5-phosphate + D-Xylulose 5-phosphate (R01641, EC 2.2.1.1). Catalysed by transketolase: tktA.
Step 12: D-Ribose 5-phosphate <=> D-Ribulose 5-phosphate (R01056, EC 5.3.1.6). Catalysed by ribose 5-phosphate isomerase A: rpiA (C3B56_00162).
Step 13: From the product of step 11: D-Xylulose 5-phosphate => D-Ribulose 5-phosphate. D-Ribulose 5-phosphate <=> D-Xylulose 5-phosphate (R01529, EC 5.1.3.1). Catalysed by ribulose-phosphate 3-epimerase: rpe (C3B56_00177).
Step 14: D-Ribulose 5-phosphate => D-Ribulose 1,5-bisphosphate. Reaction R01523.
